Propanoate degradation in Luteimonas marina

Class: Organic acid metabolism. Proteins placed by automatic annotation (unreviewed entries).

Member: aconitate hydratase (EC 4.2.1.3); 2-methylisocitrate dehydratase (EC 4.2.1.99). Genes: acnB (FQY83_02400, A0A5C5UCY7)
  citrate = D-threo-isocitrate [RHEA:10336]
  (2S,3R)-3-hydroxybutane-1,2,3-tricarboxylate = 2-methyl-cis-aconitate + H2O [RHEA:17941]
Member: methylisocitrate lyase (EC 4.1.3.30). Genes: prpB (FQY83_13755, A0A5C5U0I5)
  (2S,3R)-3-hydroxybutane-1,2,3-tricarboxylate = pyruvate + succinate [RHEA:16809]
